D-serine degradation

Organism: Boechera stricta
Source: BstrictaCyc enzyme list, placed on PMN pathways by enzyme name (computationally predicted pathway/genome database)

Reaction steps:
1. D-serine => 2-aminoprop-2-enoate + H2O (RXN-15581)
   enzyme: D-serine ammonia-lyase (pyruvate-forming), encoded by Bostr.25463s0164
2. 2-aminoprop-2-enoate => 2-iminopropanoate (RXN-15124; spontaneous)
3. 2-iminopropanoate + H2O => pyruvate + ammonium (EC 3.5.99.10; RXN-15127; spontaneous)
   enzyme: 2-iminopropanoate deaminase, encoded by Bostr.19424s0616

Genes (2): Bostr.25463s0164, Bostr.19424s0616

Identifier: PWY0-1535
Pathway class: D-Amino Acid Degradation
Part of: D-serine metabolism
Linked pathways: D-serine -> serine racemization
Evidence in the reference record: experimental
